Path2Models BMID000000140511: Caffeine metabolism
Organism: Taeniopygia guttata
7 reactions and 5 genes.
The model assigns no subsystems; reactions are grouped by the KEGG pathway of their KEGG reaction, so a group may be only a fragment of its pathway. Arrows are two-way because the pipeline did not curate directions.

1. 1-methylxanthine:oxygen oxidoreductase (MNXR57964_i), EC 1.17.3.2
   hydrogen peroxide + 1-methyluric acid <=> 1-methyl-7H-xanthine + H2O + dioxygen  (intracellular)
   Genes: XDH

2. R07981 (MNXR60597_i), EC 1.7.3.3
   2 H2O + 1,3,7-trimethyluric acid + dioxygen <=> CO(2) + hydrogen peroxide + 3,6,8-Trimethylallantoin  (intracellular)
   Genes: LOC100189932

3. 3,7-dimethylxanthine:oxygen oxidoreductase (MNXR60596_i), EC 1.17.3.2
   H2O + dioxygen + theobromine <=> hydrogen peroxide + 3,7-dimethyluric acid  (intracellular)
   Genes: XDH

4. 7-methylxanthine:oxygen oxidoreductase (MNXR17728_i), EC 1.17.3.2
   H2O + dioxygen + 7-methylxanthine <=> hydrogen peroxide + 7-methylurate  (intracellular)
   Genes: XDH

5. 1,7-dimethylxanthine:oxygen oxidoreductase (MNXR60595_i), EC 1.17.3.2
   H2O + dioxygen + 1,7-dimethylxanthine <=> hydrogen peroxide + 1,7-dimethyluric acid  (intracellular)
   Genes: XDH

6. R07945 (MNXR60582_i), EC 1.14.14.1
   1,7-dimethylxanthine <=> 1,7-dimethyluric acid  (intracellular)
   Genes: XDH

7. R07940 (MNXR17691_i), EC 2.3.1.5
   1,7-dimethylxanthine <=> 5-acetamido-6-formamido-3-methyluracil  (intracellular)
   Genes: LOC100218405 or LOC100222183 or LOC100222183 or LOC100225095